Ectoine biosynthesis in Marinobacter nauticus

Class: Amine and polyamine biosynthesis. Proteins placed by automatic annotation (unreviewed entries).

Sub-pathway: L-ectoine from L-aspartate 4-semialdehyde
Step 1 of 3: diaminobutyrate--2-oxoglutarate transaminase (EC 2.6.1.76). Genes: BEE62_00040 (A0A1M2UTI8)
  L-2,4-diaminobutanoate + 2-oxoglutarate = L-aspartate 4-semialdehyde + L-glutamate [RHEA:11160]
Step 2 of 3: diaminobutyrate acetyltransferase (EC 2.3.1.178). Genes: ectA (BEE62_00045, A0A1M2UTJ2)
  L-2,4-diaminobutanoate + acetyl-CoA = (2S)-4-acetamido-2-aminobutanoate + CoA + H(+) [RHEA:16901]
Step 3 of 3: ectoine synthase (EC 4.2.1.108). Genes: ectC (BEE62_00325, A0A1M2UTN0)
  (2S)-4-acetamido-2-aminobutanoate = L-ectoine + H2O [RHEA:17281]
